# Efferocytosis - Chaetura pelagica (chimney swift)
KEGG pathway cpea04148
Organism: Chaetura pelagica (chimney swift) (Eukaryotes > Animals > Birds > other Neoaves)
Projected from a reference pathway through KEGG orthologs, so not all of it need apply to this organism.
Class: Cellular Processes > Transport and catabolism

Interactions and regulation (reference wiring, genes placed by orthology)
Key: -> activation, -| inhibition, => induced expression, =| repressed expression, --- binding, -+- dissociation, ..> indirect effect, -/- lost interaction, ... state change.
CASP3 -> XKR8 group (XKR8, XKR9, XKR7, XKR6, XKR4)
CASP3 -| ATP8A2 group (ATP8A2, ATP8A1, ATP11C, ATP11A, ATP11B)
XKR8 group --- BSG
XKR8 group ... Phosphatidylserine
Phosphatidylserine --- MFGE8; GAS6; PROS1; TIMD4/HAVCR2; STAB1/STAB2
MFGE8 --- ITGAV
ITGAV --- ITGB3/ITGB5
ITGB3/ITGB5 --- PTK2
PTK2 phosphorylates BCAR1
BCAR1 --- CRK/CRKL
CRK/CRKL -> DOCK1 (binding/association)
DOCK1 -> RAC1
RAC1 -> ABCA1
GAS6 --- MERTK; TYRO3
MERTK -> MAPK1 (indirect effect)
MAPK1 => PTGS2; ATP2A2/ATP2A3 (indirect effect)
PTGS2 -> Prostaglandin E2 (indirect effect)
Prostaglandin E2 -> PTGER4/104394622 [PTGER2]
PTGER4/104394622 [PTGER2] -> CREB1 (indirect effect)
ATP2A2/ATP2A3 -| CAMK2G group (CAMK2G, CAMK2B, CAMK2A, CAMK2D) (indirect effect)
CAMK2G group phosphorylates MAPK14 group (MAPK14, MAPK11, MAPK12, 104387330 [P38])
MAPK14 group phosphorylates MAPKAPK2
MAPKAPK2 ... ALOX5 (phosphorylation)
TYRO3 --- ELMO1
ELMO1 --- DOCK1
PROS1 --- MERTK; TYRO3
TIMD4/HAVCR2 -> RAC1
STAB1/STAB2 --- GULP1
GULP1 -> RAC1
ATP8A2 group --- CDC50A
ATP8A2 group ... Phosphatidylserine
ATP --- P2RY2/P2RY6/P2RY12
UTP --- P2RY2/P2RY6/P2RY12
Sphingosine 1-phosphate --- S1PR1
S1PR1 -> NFATC2/NFATC1/NFATC3
NFATC2/NFATC1/NFATC3 => HIF1A/ARNT
CX3CL1 --- CX3CR1
CX3CR1 => MERTK (indirect effect)
THBS1 --- CD36
CD36 -> MAP2K1/104391569 [MAP2K2] (indirect effect)
MAP2K1/104391569 [MAP2K2] phosphorylates MAPK1
ANO6 group (ANO6, ANO3, ANO4, ANO5, ANO9) ... Phosphatidylserine
CALR3/104394870 [CALR] --- LRP1
LRP1 --- GULP1
CD47 --- 104397370 [SIRPA_B1_G]
104397370 [SIRPA_B1_G] -> PTPN6; PTPN11/104395555 [PTPN11]; PECAM1
PECAM1 -> PTPN6
PECAM1 --- PECAM1
ADAM17 group (ADAM17, ADAM10, ADAM9, 104389134 [ADAM9]) -| MERTK
MEGF10/MEGF11 --- GULP1
SCARF1 --- GULP1
JAK2 phosphorylates MAPK1
RAB5A/RAB5C --- TGFBRAP1 group (TGFBRAP1, VPS8, VPS11, VPS18, VPS33A)
S-Adenosyl-L-methionine -> DNMT3A
DNMT3A -| DUSP8 group (DUSP8, DUSP16, DUSP7, DUSP4, DUSP5) (indirect effect)
DUSP8 group -| MAPK1
NAD+ -> SIRT1
SIRT1 -> PBX1
PBX1 => IL10
SLC66A1L/SLC66A1 ... L-Arginine
VPS11 group (VPS11, VPS18, VPS33A, VPS39, VPS41) --- RAB7A/RAB7B
LIPA/104390891 [LIPA]/104391134 [LIPA] -> NR1H3; PPARD/PPARG
NR1H3 => ABCA1
PLA2G15 -> PPARD/PPARG
PPARG --- RXRA
PPARG => MERTK; GAS6; MFGE8; CD36

Genes
CASP3 (104393005): caspase-3 [K02187; EC 3.4.22.56]
104392791: caspase-3-like [K04397; EC 3.4.22.60]
CASP7 (104397904): caspase-7 isoform X1 [K04397; EC 3.4.22.60]
104391009: LOW QUALITY PROTEIN: caspase-13-like [K01370; EC 3.4.22.36]
PANX1 (104390250): pannexin-1 [K03443]
P2RY2 (104397245): P2Y purinoceptor 2 [K04269]
P2RY6 (104397250): P2Y purinoceptor 6 [K04272]
P2RY12 (104395059): P2Y purinoceptor 12 [K04298]
S1PR1 (104396771): sphingosine 1-phosphate receptor 1 [K04288]
PLA2G6 (104393820): 85/88 kDa calcium-independent phospholipase A2 [K16343; EC 3.1.1.4]
ABCA1 (104389216): ATP-binding cassette sub-family A member 1 [K05641]
GPR132 (104391416): probable G-protein coupled receptor 132 [K08426]
ADAM17 (104390068): disintegrin and metalloproteinase domain-containing protein 17 [K06059; EC 3.4.24.86]
ADAM10 (104386000): disintegrin and metalloproteinase domain-containing protein 10 [K06704; EC 3.4.24.81]
CX3CL1 (104394560): fractalkine [K05508]
CX3CR1 (104392306): CX3C chemokine receptor 1 [K04192]
NFATC2 (104389723): nuclear factor of activated T-cells, cytoplasmic 2 [K17332]
NFATC1 (104398582): nuclear factor of activated T-cells, cytoplasmic 1 [K04446]
NFATC3 (104394800): nuclear factor of activated T-cells, cytoplasmic 3 [K17333]
HIF1A (104391425): hypoxia-inducible factor 1-alpha [K08268]
ARNT (104385232): aryl hydrocarbon receptor nuclear translocator isoform X1 [K09097]
JAK2 (104391373): tyrosine-protein kinase JAK2 [K04447; EC 2.7.10.2]
MAPK1 (104388745): mitogen-activated protein kinase 1 [K04371; EC 2.7.11.24]
PPARG (104398704): peroxisome proliferator-activated receptor gamma [K08530]
RXRA (104389810): retinoic acid receptor RXR-alpha [K08524]
MFGE8 (104394448): lactadherin [K17253]
GAS6 (104389016): growth arrest-specific protein 6 [K05464]
MERTK (104395028): tyrosine-protein kinase Mer [K05117; EC 2.7.10.1]
CD36 (104392394): platelet glycoprotein 4 [K06259]
THBS1 (104397730): thrombospondin-1 [K16857]
MAP2K1 (104386653): dual specificity mitogen-activated protein kinase kinase 1 [K04368; EC 2.7.12.2]
104391569: dual specificity mitogen-activated protein kinase kinase 2-like [K04369; EC 2.7.12.2]
PTGS2 (104388922): prostaglandin G/H synthase 2 [K11987; EC 1.14.99.1]
104394622: prostaglandin E2 receptor EP2 subtype-like [K04259]
PTGER4 (104398589): prostaglandin E2 receptor EP4 subtype [K04261]
DNMT3A (104392766): DNA (cytosine-5)-methyltransferase 3A [K17398; EC 2.1.1.37]
CREB1 (104397373): cyclic AMP-responsive element-binding protein 1 [K05870]
ATP2A2 (104389413): sarcoplasmic/endoplasmic reticulum calcium ATPase 2 [K05853; EC 7.2.2.10]
ATP2A3 (104396241): sarcoplasmic/endoplasmic reticulum calcium ATPase 3 [K05853; EC 7.2.2.10]
CAMK2G (104391460): calcium/calmodulin-dependent protein kinase type II subunit gamma isoform X1 [K04515; EC 2.7.11.17]
CAMK2B (104392185): calcium/calmodulin-dependent protein kinase type II subunit beta [K04515; EC 2.7.11.17]
CAMK2A (104392612): calcium/calmodulin-dependent protein kinase type II subunit alpha isoform X1 [K04515; EC 2.7.11.17]
CAMK2D (104393372): calcium/calmodulin-dependent protein kinase type II subunit delta [K04515; EC 2.7.11.17]
MAPK14 (104387234): mitogen-activated protein kinase 14 [K04441; EC 2.7.11.24]
104387330: mitogen-activated protein kinase 13-like [K04441; EC 2.7.11.24]
MAPK11 (104393872): mitogen-activated protein kinase 11 [K04441; EC 2.7.11.24]
MAPK12 (104393877): mitogen-activated protein kinase 12 [K04441; EC 2.7.11.24]
MAPKAPK2 (104388631): MAP kinase-activated protein kinase 2 [K04443; EC 2.7.11.1]
ALOX5 (104391514): arachidonate 5-lipoxygenase [K00461; EC 1.13.11.34]
DUSP8 (104394328): dual specificity protein phosphatase 8 [K04459; EC 3.1.3.16, 3.1.3.48]
DUSP16 (104395103): dual specificity protein phosphatase 16 [K04459; EC 3.1.3.16, 3.1.3.48]
DUSP7 (104387145): dual specificity protein phosphatase 7 [K04459; EC 3.1.3.16, 3.1.3.48]
DUSP4 (104387253): dual specificity protein phosphatase 4 [K04459; EC 3.1.3.16, 3.1.3.48]
DUSP5 (104397911): dual specificity protein phosphatase 5 [K04459; EC 3.1.3.16, 3.1.3.48]
ANO6 (104396461): anoctamin-6 [K19500]
ANO3 (104394625): anoctamin-3 [K19498]
ANO4 (104389977): anoctamin-4 [K19499]
ANO5 (104387165): anoctamin-5 [K19480]
ANO9 (104392116): anoctamin-9 [K19503]
BSG (104392441): basigin [K06535]
XKR8 (104393422): XK-related protein 8 [K26813]
XKR9 (104386921): XK-related protein 9 [K26814]
XKR7 (104385532): XK-related protein 7 [K26811]
XKR6 (104392802): XK-related protein 6 [K26811]
XKR4 (104396897): XK-related protein 4 [K26811]
ATP8A2 (104395880): phospholipid-transporting ATPase IB [K14802; EC 7.6.2.1]
ATP8A1 (104396270): phospholipid-transporting ATPase IA [K14802; EC 7.6.2.1]
ATP11C (104388389): phospholipid-transporting ATPase IG [K26934; EC 7.6.2.1]
ATP11A (104389024): probable phospholipid-transporting ATPase IH [K26934; EC 7.6.2.1]
ATP11B (104390224): probable phospholipid-transporting ATPase IF [K26934; EC 7.6.2.1]
CDC50A (104394019): cell cycle control protein 50A [K26935]
PROS1 (104384987): vitamin K-dependent protein S [K03908]
ITGAV (104386619): LOW QUALITY PROTEIN: integrin alpha-V [K06487]
ITGB3 (104390236): integrin beta-3 [K06493]
ITGB5 (104387304): integrin beta-5 [K06588]
TYRO3 (104390434): tyrosine-protein kinase receptor TYRO3 [K05116; EC 2.7.10.1]
TIMD4 (104392694): T-cell immunoglobulin and mucin domain-containing protein 4 [K26936]
HAVCR2 (104392589): hepatitis A virus cellular receptor 2 [K20413]
STAB1 (104387147): stabilin-1 [K19020]
STAB2 (104396081): stabilin-2 [K19013]
PTK2 (104387818): focal adhesion kinase 1 isoform X1 [K05725; EC 2.7.10.2]
BCAR1 (104386318): breast cancer anti-estrogen resistance protein 1 [K05726]
CRK (104384916): adapter molecule crk [K04438]
CRKL (104395117): crk-like protein [K04438]
ELMO1 (104392722): engulfment and cell motility protein 1 isoform X1 [K12366]
DOCK1 (104392476): dedicator of cytokinesis protein 1 [K13708]
RAC1 (104393800): ras-related C3 botulinum toxin substrate 1 [K04392]
104389134: disintegrin and metalloproteinase domain-containing protein 9-like [K06834; EC 3.4.24.-]
ADAM9 (104384880): disintegrin and metalloproteinase domain-containing protein 9 [K06834; EC 3.4.24.-]
104394870: calreticulin-like [K08057]
CALR3 (104388894): calreticulin-3 [K08057]
LRP1 (104397614): LOW QUALITY PROTEIN: prolow-density lipoprotein receptor-related protein 1 [K04550]
MEGF10 (104389194): multiple epidermal growth factor-like domains protein 10 isoform X1 [K24068]
MEGF11 (104386656): multiple epidermal growth factor-like domains protein 11 [K24068]
SCARF1 (104384919): scavenger receptor class F member 1 [K24318]
GULP1 (104386605): PTB domain-containing engulfment adapter protein 1 isoform X1 [K23285]
RAB17 (104395723): ras-related protein Rab-17 [K07909]
RAB5A (104397548): ras-related protein Rab-5A isoform X1 [K07887]
RAB5C (104385659): ras-related protein Rab-5C isoform X1 [K07889]
TGFBRAP1 (104388954): transforming growth factor-beta receptor-associated protein 1 [K20177]
VPS8 (104385121): vacuolar protein sorting-associated protein 8 homolog [K20178]
VPS11 (104398749): vacuolar protein sorting-associated protein 11 homolog [K20179]
VPS18 (104390466): vacuolar protein sorting-associated protein 18 homolog [K20181]
VPS33A (104389423): vacuolar protein sorting-associated protein 33A [K20182]
RAB14 (104389797): ras-related protein Rab-14 [K07881]
VPS39 (104389212): vam6/Vps39-like protein [K20183]
VPS41 (104392153): vacuolar protein sorting-associated protein 41 homolog isoform X1 [K20184]
RAB7A (104387868): ras-related protein Rab-7a [K07897; EC 3.6.5.2]
RAB7B (104388614): ras-related protein Rab-7b [K07898]
SLC66A1L (104387047): putative uncharacterized protein C3orf55 homolog [K23678]
SLC66A1 (104387066): lysosomal amino acid transporter 1 homolog [K23678]
ARG2 (104397719): arginase-2, mitochondrial [K01476; EC 3.5.3.1]
ODC1 (104390062): ornithine decarboxylase [K01581; EC 4.1.1.17]
CH25H (104390825): cholesterol 25-hydroxylase [K10223; EC 1.14.99.38]
NR1H3 (104390408): oxysterols receptor LXR-alpha [K08536]
CPT1A (104387650): carnitine O-palmitoyltransferase 1, liver isoform [K08765; EC 2.3.1.21]
104388605: cytochrome b-c1 complex subunit Rieske, mitochondrial [K00411; EC 7.1.1.8]
SIRT1 (104386297): NAD-dependent protein deacetylase sirtuin-1 [K11411; EC 2.3.1.286]
PBX1 (104392906): pre-B-cell leukemia transcription factor 1 [K09355]
IL10 (104388630): interleukin-10 [K05443]
104390891: lysosomal acid lipase/cholesteryl ester hydrolase-like [K01052; EC 3.1.1.13]
LIPA (104390893): lysosomal acid lipase/cholesteryl ester hydrolase [K01052; EC 3.1.1.13]
104391134: LOW QUALITY PROTEIN: lipase member K-like [K01052; EC 3.1.1.13]
PLA2G15 (104394803): group XV phospholipase A2 [K06129; EC 3.1.1.5]
PPARD (104397157): peroxisome proliferator-activated receptor delta isoform X1 [K04504]
104387762: solute carrier family 2, facilitated glucose transporter member 1 [K07299]
SLC16A1 (104392466): LOW QUALITY PROTEIN: monocarboxylate transporter 1 [K08179]
SGK1 (104390056): serine/threonine-protein kinase Sgk1 isoform X1 [K13302; EC 2.7.11.1]
CD47 (104384965): leukocyte surface antigen CD47 [K06266]
PECAM1 (104393215): platelet endothelial cell adhesion molecule [K06471]
104397370: tyrosine-protein phosphatase non-receptor type substrate 1-like [K06551]
PTPN6 (104389465): tyrosine-protein phosphatase non-receptor type 6 isoform X1 [K05697; EC 3.1.3.48]
104395555: tyrosine-protein phosphatase non-receptor type 11-like [K07293; EC 3.1.3.48]
PTPN11 (104388006): tyrosine-protein phosphatase non-receptor type 11 [K07293; EC 3.1.3.48]

Compounds on the reference map, across all species
ATP; NAD+; S-Adenosyl-L-methionine; D-Glucose; L-Arginine; L-Methionine; UTP; L-Ornithine; Putrescine; Fatty acid; (S)-Lactate; Cholesterol; Prostaglandin E2; Cholesterol ester; Phosphatidylserine; 1-Acyl-sn-glycero-3-phosphocholine; Sphingosine 1-phosphate; Lipoxin A4; 25-Hydroxycholesterol; Cholest-5-ene-3beta,26-diol; Resolvin D1

Related pathways
Glycolysis / Gluconeogenesis; Autophagy - animal; Phagosome
